Organism: Cenarchaeum symbiosum A, genome GCA_000200715.1 (Nitrososphaerota); 20 of 26 orthologous groups of one pathway present.

- AlaS, Alanyl-tRNA synthetase (COG0013; EC 6.1.1.7): CENSYa_1254 (ABK77877.1, 894 aa)
- AsnS, Aspartyl/asparaginyl-tRNA synthetase (COG0017; EC 6.1.1.22): CENSYa_0241 (ABK76883.1, 522 aa), CENSYa_0611 (ABK77244.1, 425 aa)
- ArgS, Arginyl-tRNA synthetase (COG0018; EC 6.1.1.19): CENSYa_0347 (ABK76983.1, 607 aa)
- CysS, Cysteinyl-tRNA synthetase (COG0215; EC 6.1.1.16): CENSYa_1344 (ABK77967.1, 455 aa)
- GatA, Asp-tRNAAsn/Glu-tRNAGln amidotransferase A subunit or related amidase (COG0154; EC 6.3.5.7): CENSYa_0239 (ABK76881.1, 479 aa)
- GatB, Asp-tRNAAsn/Glu-tRNAGln amidotransferase B subunit (COG0064): CENSYa_0238 (ABK76880.1, 464 aa)
- GRS1, Glycyl-tRNA synthetase (COG0423; EC 6.1.1.14): CENSYa_1924 (ABK78533.1, 445 aa)
- HisS, Histidyl-tRNA synthetase (COG0124; EC 6.1.1.21): CENSYa_1730 (ABK78341.1, 417 aa)
- IleS, Isoleucyl-tRNA synthetase (COG0060; EC 6.1.1.5): CENSYa_0112 (ABK76757.1, 1059 aa)
- LeuS, Leucyl-tRNA synthetase (COG0495; EC 6.1.1.4): CENSYa_1255 (ABK77878.1, 373 aa), CENSYa_1256 (ABK77879.1, 578 aa)
- LysS, Lysyl-tRNA synthetase (class I) (COG1384; EC 6.1.1.6): CENSYa_1157 (ABK77784.1, 525 aa)
- MetG, Methionyl-tRNA synthetase (COG0143; EC 6.1.1.10): CENSYa_1389 (ABK78012.1, 548 aa)
- PheS, Phenylalanyl-tRNA synthetase alpha subunit (COG0016; EC 6.1.1.20): CENSYa_0079 (ABK76724.1, 457 aa)
- PheT, Phenylalanyl-tRNA synthetase beta subunit (COG0072; EC 6.1.1.20): CENSYa_0077 (ABK76722.1, 403 aa)
- ProS, Prolyl-tRNA synthetase (COG0442; EC 6.1.1.15): CENSYa_0369 (ABK77005.1, 476 aa)
- SerS, Seryl-tRNA synthetase (COG0172; EC 6.1.1.11): CENSYa_0100 (ABK76745.1, 418 aa)
- TrpS, Tryptophanyl-tRNA synthetase (COG0180; EC 6.1.1.2): CENSYa_0080 (ABK76725.1, 368 aa)
- TyrS, Tyrosyl-tRNA synthetase (COG0162; EC 6.1.1.1): CENSYa_1428 (ABK78050.1, 345 aa)
- ThrS, Threonyl-tRNA synthetase (COG0441; EC 6.1.1.3): CENSYa_0251 (ABK76893.1, 615 aa)
- ValS, Valyl-tRNA synthetase (COG0525; EC 6.1.1.9): CENSYa_1062 (ABK77692.1, 773 aa)
Not found in this genome: AspS (COG0173), GatC (COG0721), GlyS (COG0751), GlyQ (COG0752), LysU (COG1190), SepRS (COG2024)

Pathway or system: Aminoacyl-tRNA synthetases.
